A KEGG organism pathway
Organism: Pyrodictium delaneyi (Prokaryotes > Archaea > Thermoproteota > Pyrodictium)
Projected from a reference pathway through KEGG orthologs, so not all of it need apply to this organism.

[Reaction sequence 1]
1. L-Methionine => S-Adenosyl-L-methionine. Orthophosphate + Diphosphate + S-Adenosyl-L-methionine <=> ATP + L-Methionine + H2O (R00177, EC 2.5.1.6). Catalysed by S-adenosylmethionine synthetase: Pyrde_0620.
2. S-Adenosyl-L-methionine => S-Adenosyl-L-homocysteine. S-Adenosyl-L-methionine + DNA cytosine <=> S-Adenosyl-L-homocysteine + 5-Methylcytosine in DNA (R04858, EC 2.1.1.37). Catalysed by DNA (cytosine-5)-methyltransferase 1: Pyrde_1216.
3. S-Adenosyl-L-homocysteine => L-Homocysteine. S-Adenosyl-L-homocysteine + H2O <=> Adenosine + L-Homocysteine (R00192, EC 3.13.2.1). Catalysed by adenosylhomocysteinase: Pyrde_1213.
4. L-Serine + L-Homocysteine => L-Cystathionine. L-Serine + L-Homocysteine <=> L-Cystathionine + H2O (R01290, EC 4.2.1.22). Catalysed by cysteine synthase / O-phosphoserine sulfhydrylase / cystathionine beta-synthase: Pyrde_0768.

[Further reactions]
  Tetrahydrofolate <=> 5,10-Methylenetetrahydrofolate. 5,10-Methylenetetrahydrofolate + Glycine + H2O <=> Tetrahydrofolate + L-Serine (R00945, EC 2.1.2.1). Catalysed by glycine hydroxymethyltransferase: Pyrde_1073.
  Tetrahydrofolate <=> 5,10-Methylenetetrahydrofolate. [Protein]-S8-aminomethyldihydrolipoyllysine + Tetrahydrofolate <=> Dihydrolipoylprotein + 5,10-Methylenetetrahydrofolate + Ammonia (R04125, EC 2.1.2.10). Catalysed by glycine cleavage system T protein (aminomethyltransferase): Pyrde_1561.
  5,10-Methylenetetrahydrofolate <=> Tetrahydrofolate. 5,10-Methylenetetrahydrofolate + dUMP + NADPH + H+ <=> Tetrahydrofolate + dTMP + NADP+ (R06613, EC 2.1.1.148). Catalysed by thymidylate synthase (FAD): Pyrde_1588.
  5,10-Methenyltetrahydrofolate => Folinic acid. Folinic acid <=> 5,10-Methenyltetrahydrofolate + H2O (R02300, EC 2.1.2.10). Catalysed by glycine cleavage system T protein (aminomethyltransferase): Pyrde_1561.
  Folinic acid => 5,10-Methenyltetrahydrofolate. ATP + Folinic acid + H+ <=> ADP + Orthophosphate + 5,10-Methenyltetrahydrofolate (R02301, EC 6.3.3.2). Catalysed by 5-formyltetrahydrofolate cyclo-ligase: Pyrde_0576.

[Other genes on the map]
  Pyrde_1179: Glycine cleavage system protein P, N-terminal domain [K00282; EC 1.4.4.2]
  Pyrde_1178: Glycine cleavage system protein P, C-terminal domain [K00283; EC 1.4.4.2]
  Pyrde_0940: Dihydrolipoamide dehydrogenase [K00382; EC 1.8.1.4]
  Pyrde_1470: Glycine cleavage system H protein [K02437]

This pathway is One carbon pool by folate - Pyrodictium delaneyi.
KEGG pathway pdl00670
Class: Metabolism > Metabolism of cofactors and vitamins

[Modules complete in this genome]
  Methionine degradation (M00035)
  Glycine cleavage system (M00621)
